ADP-L-glycero-beta-D-manno-heptose biosynthesis in Fluviispira multicolorata

Class: Nucleotide-sugar biosynthesis. Proteins placed by automatic annotation (unreviewed entries).

Sub-pathway: ADP-L-glycero-beta-D-manno-heptose from D-glycero-beta-D-manno-heptose 7-phosphate
Step 3 of 4: D-glycero-beta-D-manno-heptose 1-phosphate adenylyltransferase (EC 2.7.7.70); D-glycero-beta-D-manno-heptose-7-phosphate kinase (EC 2.7.1.167). Genes: rfaE2 (GCL57_11470, A0A833N316)
  D-glycero-beta-D-manno-heptose 1-phosphate + ATP + H(+) = ADP-D-glycero-beta-D-manno-heptose + diphosphate [RHEA:27465]
  D-glycero-beta-D-manno-heptose 7-phosphate + ATP = D-glycero-beta-D-manno-heptose 1,7-bisphosphate + ADP + H(+) [RHEA:27473]
